Organism: Primorskyibacter sedentarius. Proteins placed by automatic annotation (unreviewed entries).

Member: pyrroloquinoline-quinone synthase (EC 1.3.3.11). Genes: pqqC (EDD52_10570, A0A4R3JI93)
  6-(2-amino-2-carboxyethyl)-7,8-dioxo-1,2,3,4,7,8-hexahydroquinoline-2,4-dicarboxylate + 3 O2 = pyrroloquinoline quinone + 2 H2O2 + 2 H2O + H(+) [RHEA:10692]
Member: PqqA peptide cyclase (EC 1.21.98.4). Genes: pqqE (EDD52_10568, A0A4R3JEL5)
  [PQQ precursor protein] + S-adenosyl-L-methionine = E-Y cross-linked-[PQQ precursor protein] + 5'-deoxyadenosine + L-methionine + H(+) [RHEA:56836]
Other members. Genes: pqqD (EDD52_10569, A0A4R3JEJ0), pqqA (EDD52_10572, A0A4R3JF34), pqqB (EDD52_10571, A0A4V6NYK4)

Pathway: pyrroloquinoline quinone biosynthesis (cofactor biosynthesis) in Primorskyibacter sedentarius.
